# Valine, leucine and isoleucine biosynthesis - Oratosquilla oratoria (Japanese mantis shrimp)
KEGG pathway oot00290
Organism: Oratosquilla oratoria (Japanese mantis shrimp) (Eukaryotes > Animals > other Arthropods > Crustaceans)
Genes are placed on KEGG's reference pathway by orthology. The organism may not use every step.
Only part of this genome's gene assignments is listed here.
Class: Metabolism > Amino acid metabolism

Reactions
* 3-Methyl-2-oxobutanoic acid => L-Valine. L-Valine + 2-Oxoglutarate <=> 3-Methyl-2-oxobutanoic acid + L-Glutamate (R01214, EC 2.6.1.42). Catalysed by branched-chain amino acid aminotransferase: Bcat (143029073).
* (S)-3-Methyl-2-oxopentanoic acid => L-Isoleucine. L-Isoleucine + 2-Oxoglutarate <=> (S)-3-Methyl-2-oxopentanoic acid + L-Glutamate (R02199, EC 2.6.1.42). Catalysed by branched-chain amino acid aminotransferase: Bcat.
* L-Leucine <=> 4-Methyl-2-oxopentanoate. L-Leucine + 2-Oxoglutarate <=> 4-Methyl-2-oxopentanoate + L-Glutamate (R01090, EC 2.6.1.42). Catalysed by branched-chain amino acid aminotransferase: Bcat.
